Streptomycin biosynthesis - Constantimarinum furrinae
KEGG pathway alti00521
Organism: Constantimarinum furrinae (Prokaryotes > Bacteria > Bacteroidota > Constantimarinum)
Projected from a reference pathway through KEGG orthologs, so not all of it need apply to this organism.
Class: Metabolism > Biosynthesis of other secondary metabolites

Streptomycin is an aminocyclitol-aminoglycoside antibiotic produced by Streptomyces griseus. Streptomycin consists of aminocyclitol (streptidine), 6-deoxyhexose (streptose), and N-methyl-L-glucosamine moieties, which are formed by independent biosynthetic pathways. All of the moieties are derived from D-glucose. The streptidine moiety is synthesized via myo-inositol, which is then oxidized at C-1 and transaminated to give scyllo-inosamine. After phosphorylation, the compound is transamidinated by arginine. The same procedure is repeated at the C-3 position. The streptose moiety is made from D-glucose via a dTDP-glucose pathway. The exact biosynthetic route for the N-methyl-L-glucosamine moiety is unknown, though the biosynthetic gene cluster have been proposed.

dTDP-L-Rha biosynthesis, Glc-1P => dTDP-L-Rha (module M00793, complete in this genome)
1. D-Glucose 1-phosphate => dTDP-glucose. dTTP + D-Glucose 1-phosphate <=> Diphosphate + dTDP-glucose (R02328, EC 2.7.7.24). Catalysed by glucose-1-phosphate thymidylyltransferase: ALE3EI_0874, ALE3EI_0909.
2. dTDP-glucose => dTDP-4-oxo-6-deoxy-D-glucose. dTDP-glucose <=> dTDP-4-oxo-6-deoxy-D-glucose + H2O (R06513, EC 4.2.1.46). Catalysed by dTDP-glucose 4,6-dehydratase: ALE3EI_0898, ALE3EI_0910.
3. dTDP-4-oxo-6-deoxy-D-glucose <=> dTDP-4-dehydro-beta-L-rhamnose (R06514, EC 5.1.3.13). Catalysed by dTDP-4-dehydrorhamnose 3,5-epimerase: ALE3EI_0908.
4. dTDP-4-dehydro-beta-L-rhamnose => dTDP-L-rhamnose. dTDP-L-rhamnose + NADP+ <=> dTDP-4-dehydro-beta-L-rhamnose + NADPH + H+ (R02777, EC 1.1.1.133). Catalysed by dTDP-4-dehydrorhamnose reductase: ALE3EI_0907.

Further reactions
D-Glucose 1-phosphate <=> D-Glucose 6-phosphate (R08639, EC 5.4.2.2). Catalysed by phosphoglucomutase: ALE3EI_1954.

Compounds on the reference map, across all species
D-Glucose; D-Glucose 6-phosphate; D-Glucose 1-phosphate; myo-Inositol; Streptomycin; dTDP-4-dehydro-beta-L-rhamnose; 2,4,6/3,5-Pentahydroxycyclohexanone; dTDP-glucose; Streptidine 6-phosphate; Streptomycin 6-phosphate; 1-Amino-1-deoxy-scyllo-inositol; Dihydrostreptomycin 6-phosphate; 1-Amino-1-deoxy-scyllo-inositol 4-phosphate; 1-Guanidino-1-deoxy-scyllo-inositol 4-phosphate; 1D-1-Guanidino-3-amino-1,3-dideoxy-scyllo-inositol; dTDP-L-rhamnose; dTDP-L-dihydrostreptose; 1D-myo-Inositol 3-phosphate; 1-Guanidino-1-deoxy-scyllo-inositol; 1D-1-Guanidino-1-deoxy-3-dehydro-scyllo-inositol; O-(1->4)-alpha-L-Dihydrostreptosyl-streptidine 6-phosphate; NDP-N-methyl-L-glucosamine; N1-Amidinostreptamine 6-phosphate; dTDP-4-oxo-6-deoxy-D-glucose

Modules complete in this genome
dTDP-L-Rha biosynthesis, Glc-1P => dTDP-L-Rha (M00793)

Related pathways
Polyketide sugar unit biosynthesis
